Cobalamine/B12 biosynthesis in Calditerrivibrio nitroreducens DSM 19672

Genome GCF_000183405.1 (Deferribacterota); 16 of 24 orthologous groups present.

- CysG, Uroporphyrinogen-III C-methyltransferase (COG0007; EC 2.1.1.107): CALNI_RS10690 (WP_013447306.1, 253 aa)
- CobF, Precorrin-2 methylase (COG2243; EC 2.1.1.130): CALNI_RS10695 (WP_013447307.1, 235 aa)
- CobJ, Precorrin-3B methylase (COG1010; EC 2.1.1.131): CALNI_RS10750 (WP_013447318.1, 243 aa)
- CobK, Precorrin-6x reductase (COG2099; EC 1.3.1.54): CALNI_RS10705 (WP_013447309.1, 231 aa)
- CobL, Precorrin-6B methylase 1 (COG2241; EC 2.1.1.132): CALNI_RS10735 (WP_013447315.1, 212 aa)
- CobH, Precorrin-8X methylmutase CbiC/CobH (COG2082; EC 5.4.99.61): CALNI_RS10700 (WP_013447308.1, 205 aa)
- CobB, Cobyrinic acid a,c-diamide synthase (COG1797; EC 6.3.5.9;EC6.3.5.11): CALNI_RS10665 (WP_013447301.1, 444 aa)
- PduO, Cob(II)alamin adenosyltransferase (COG2096; EC 2.5.1.17): CALNI_RS06090 (WP_013451335.1, 178 aa)
- CobQ, Cobyric acid synthase (COG1492; EC 6.3.5.10): CALNI_RS10715 (WP_171789067.1, 475 aa)
- CbiB, Cobalamin biosynthesis protein CobD/CbiB (COG1270; EC 6.3.1.10): CALNI_RS10720 (WP_013447312.1, 315 aa)
- CobU, Adenosyl cobinamide kinase/adenosyl cobinamide phosphate guanylyltransferase (COG2087; EC 2.7.7.62;EC 2.7.1.156): CALNI_RS09510 (WP_013451999.1, 172 aa)
- CobS, Cobalamin synthase CobS (adenosylcobinamide-GDP ribazoletransferase) (COG0368; EC 2.7.8.26): CALNI_RS09525 (WP_013452002.1, 234 aa)
- CbiK, Cobalamin biosynthesis protein CbiK, Co2+ chelatase (COG4822; EC 4.99.1.3): CALNI_RS10670 (WP_013447302.1, 329 aa)
- CbiG, Cobalt-precorrin 5A hydrolase (COG2073; EC 3.7.1.12): CALNI_RS10745 (WP_245529760.1, 266 aa)
- CbiD, Cobalt-precorrin-5B methyltransferase (COG1903; EC 2.1.1.195): CALNI_RS10730 (WP_013447314.1, 324 aa)
- CobT, NaMN:DMB phosphoribosyltransferase (COG2038; EC 2.4.2.21): CALNI_RS09520 (WP_013452001.1, 353 aa)
Not found in this genome: CobM (COG2875), CobL (COG2242), CobN (COG1429), CobT2 (COG4547), BtuR (COG2109), CobY (COG2266), SirB (COG2138), CbiZ (COG1865)
